Glycerophospholipid metabolism in Idiomarina baltica OS145 (part 1 of 2)
Subsystem of EMBL GEMs Idiomarina baltica OS145, a genome-scale metabolic model of Idiomarina baltica OS145. It holds 174 reactions and 17 genes.
The model file names no subsystems; reactions are grouped by the subsystem or pathway that their identifiers have in BiGG, VMH, KEGG or MetaCyc, so a group may be only a fragment of its pathway.

- 1,2-Diacyl-sn-glycerol (dihexadecanoyl, n-C16:0) + ATP => ADP + H+ + 1,2-dihexadecanoyl-sn-glycerol 3-phosphate in the cytosol. Diacylglycerol kinase (n-C16:0) (EC 2.7.1.107), encoded by WP_006954002.1.
- CTP + H+ + 1,2-dihexadecanoyl-sn-glycerol 3-phosphate => CDP-1,2-dihexadecanoylglycerol + Diphosphate in the cytosol. CDP-diacylglycerol synthetase (n-C16:0) (EC 2.7.7.41), encoded by WP_006955311.1.
- CDP-1,2-dihexadecanoylglycerol + Myo-Inositol => CMP + H+ + Phosphatidyl 1D myo inositol in the cytosol. CDPPT160, no gene assigned.
- CDP-1,2-dihexadecanoylglycerol + Glycerol 3-phosphate => CMP + H+ + Phosphatidylglycerophosphate (dihexadecanoyl, n-C16:0) in the cytosol. Phosphatidylglycerol synthase (n-C16:0) (EC 2.7.8.5), encoded by WP_006955934.1.
- H2O + Phosphatidylglycerophosphate (dihexadecanoyl, n-C16:0) => Phosphatidylglycerol (dihexadecanoyl, n-C16:0) + Phosphate in the cytosol. Phosphatidylglycerol phosphate phosphatase (n-C16:0) (EC 3.1.3.27), encoded by WP_006956363.1.
- CDP-1,2-dihexadecanoylglycerol + L-Serine => CMP + H+ + Phosphatidylserine (dihexadecanoyl, n-C16:0) in the cytosol. Phosphatidylserine syntase (n-C16:0) (EC 2.7.8.8), encoded by WP_006956157.1.
- H+ + Phosphatidylserine (dihexadecanoyl, n-C16:0) => CO2 + Phosphatidylethanolamine (dihexadecanoyl, n-C16:0) in the cytosol. Phosphatidylserine decarboxylase (n-C16:0) (EC 4.1.1.65), encoded by WP_006954370.1.
- Dihydroxyacetone phosphate + H+ + Nicotinamide adenine dinucleotide phosphate - reduced => Glycerol 3-phosphate + Nicotinamide adenine dinucleotide phosphate in the cytosol. Glycerol-3-phosphate dehydrogenase (NADP) (EC 1.1.1.94), encoded by WP_006953869.1.
- Dodecanoyl-ACP (n-C12:0ACP) + Glycerol 3-phosphate => 1-dodecanoyl-sn-glycerol 3-phosphate + Acyl carrier protein in the cytosol. Glycerol-3-phosphate acyltransferase (C12:0) (EC 2.3.1.15), encoded by WP_006953840.1.
- 1-dodecanoyl-sn-glycerol 3-phosphate + Dodecanoyl-ACP (n-C12:0ACP) => Acyl carrier protein + 1,2-didodecanoyl-sn-glycerol 3-phosphate in the cytosol. 1-tetradecanoyl-sn-glycerol 3-phosphate O-acyltransferase (n-C12:0) (EC 2.3.1.51), encoded by WP_006956979.1 or WP_040488092.1.
- CTP + H+ + 1,2-didodecanoyl-sn-glycerol 3-phosphate => CDP-1,2-didodecanoylglycerol + Diphosphate in the cytosol. CDP-diacylglycerol synthetase (n-C12:0) (EC 2.7.7.41), encoded by WP_006955311.1.
- CDP-1,2-didodecanoylglycerol + Glycerol 3-phosphate => CMP + H+ + Phosphatidylglycerophosphate (didodecanoyl, n-C12:0) in the cytosol. Phosphatidylglycerol synthase (n-C12:0) (EC 2.7.8.5), encoded by WP_006955934.1.
- H2O + Phosphatidylglycerophosphate (didodecanoyl, n-C12:0) => Phosphatidylglycerol (didodecanoyl, n-C12:0) + Phosphate in the cytosol. Phosphatidylglycerol phosphate phosphatase (n-C14:0) (EC 3.1.3.27), encoded by WP_006956363.1.
- CDP-1,2-didodecanoylglycerol + L-Serine => CMP + H+ + Phosphatidylserine (didodecanoyl, n-C12:0) in the cytosol. Phosphatidylserine syntase (n-C12:0) (EC 2.7.8.8), encoded by WP_006956157.1.
- H+ + Phosphatidylserine (didodecanoyl, n-C12:0) => CO2 + Phosphatidylethanolamine (didodecanoyl, n-C12:0) in the cytosol. Phosphatidylserine decarboxylase (n-C12:0) (EC 4.1.1.65), encoded by WP_006954370.1.
- H2O + 1,2-didodecanoyl-sn-glycerol 3-phosphate => 1,2-Diacyl-sn-glycerol (didodecanoyl, n-C12:0) + Phosphate in the cytosol. Phosphatidate phosphatase (n-C12:0), no gene assigned.
- 1,2-Diacyl-sn-glycerol (didodecanoyl, n-C12:0) + ATP => ADP + H+ + 1,2-didodecanoyl-sn-glycerol 3-phosphate in the cytosol. Diacylglycerol kinase (n-C12:0), encoded by WP_006954002.1.
- Glycerol 3-phosphate + Myristoyl-ACP (n-C14:0ACP) => 1-tetradecanoyl-sn-glycerol 3-phosphate + Acyl carrier protein in the cytosol. Glycerol-3-phosphate acyltransferase (C14:0) (EC 2.3.1.15), encoded by WP_006953840.1.
- 1-tetradecanoyl-sn-glycerol 3-phosphate + Myristoyl-ACP (n-C14:0ACP) => Acyl carrier protein + 1,2-ditetradecanoyl-sn-glycerol 3-phosphate in the cytosol. 1-tetradecanoyl-sn-glycerol 3-phosphate O-acyltransferase (n-C14:0) (EC 2.3.1.51), encoded by WP_006956979.1 or WP_040488092.1.
- CTP + H+ + 1,2-ditetradecanoyl-sn-glycerol 3-phosphate => CDP-1,2-ditetradecanoylglycerol + Diphosphate in the cytosol. CDP-diacylglycerol synthetase (n-C14:0) (EC 2.7.7.41), encoded by WP_006955311.1.
- CDP-1,2-ditetradecanoylglycerol + Glycerol 3-phosphate => CMP + H+ + Phosphatidylglycerophosphate (ditetradecanoyl, n-C14:0) in the cytosol. Phosphatidylglycerol synthase (n-C14:0), encoded by WP_006955934.1.
- H2O + Phosphatidylglycerophosphate (ditetradecanoyl, n-C14:0) => Phosphatidylglycerol (ditetradecanoyl, n-C14:0) + Phosphate in the cytosol. Phosphatidylglycerol phosphate phosphatase (n-C14:0), encoded by WP_006956363.1.
- CDP-1,2-ditetradecanoylglycerol + L-Serine => CMP + H+ + Phosphatidylserine (ditetradecanoyl, n-C14:0) in the cytosol. Phosphatidylserine syntase (n-C14:0), no gene assigned.
- H+ + Phosphatidylserine (ditetradecanoyl, n-C14:0) => CO2 + Phosphatidylethanolamine (ditetradecanoyl, n-C14:0) in the cytosol. Phosphatidylserine decarboxylase (n-C14:0), encoded by WP_006954370.1.
- H2O + 1,2-ditetradecanoyl-sn-glycerol 3-phosphate => 1,2-Diacyl-sn-glycerol (ditetradecanoyl, n-C14:0) + Phosphate in the cytosol. Phosphatidate phosphatase (n-C14:0), no gene assigned.
- 1,2-Diacyl-sn-glycerol (ditetradecanoyl, n-C14:0) + ATP => ADP + H+ + 1,2-ditetradecanoyl-sn-glycerol 3-phosphate in the cytosol. Diacylglycerol kinase (n-C14:0), encoded by WP_006954002.1.
- Glycerol 3-phosphate + Cis-tetradec-7-enoyl-[acyl-carrier protein] (n-C14:1) => 1-tetradec-7-enoyl-sn-glycerol 3-phosphate + Acyl carrier protein in the cytosol. Glycerol-3-phosphate acyltransferase (C14:1) (EC 2.3.1.15), encoded by WP_006953840.1.
- 1-tetradec-7-enoyl-sn-glycerol 3-phosphate + Cis-tetradec-7-enoyl-[acyl-carrier protein] (n-C14:1) => Acyl carrier protein + 1,2-ditetradec-7-enoyl-sn-glycerol 3-phosphate in the cytosol. 1-tetradec-7-enoyl-sn-glycerol 3-phosphate O-acyltransferase (n-C14:1) (EC 2.3.1.51), encoded by WP_006956979.1.
- CTP + H+ + 1,2-ditetradec-7-enoyl-sn-glycerol 3-phosphate => CDP-1,2-ditetradec-7-enoylglycerol + Diphosphate in the cytosol. CDP-diacylglycerol synthetase (n-C14:1) (EC 2.7.7.41), encoded by WP_006955311.1.
- CDP-1,2-ditetradec-7-enoylglycerol + Glycerol 3-phosphate => CMP + H+ + Phosphatidylglycerophosphate (ditetradec-7-enoyl, n-C14:1) in the cytosol. Phosphatidylglycerol synthase (n-C14:1), encoded by WP_006955934.1.
- H2O + Phosphatidylglycerophosphate (ditetradec-7-enoyl, n-C14:1) => Phosphatidylglycerol (ditetradec-7-enoyl, n-C14:1) + Phosphate in the cytosol. Phosphatidylglycerol phosphate phosphatase (n-C14:1), encoded by WP_006956363.1.
- CDP-1,2-ditetradec-7-enoylglycerol + L-Serine => CMP + H+ + Phosphatidylserine (ditetradec-7-enoyl, n-C14:1) in the cytosol. Phosphatidylserine syntase (n-C14:1), no gene assigned.
- H+ + Phosphatidylserine (ditetradec-7-enoyl, n-C14:1) => CO2 + Phosphatidylethanolamine (ditetradec-7-enoyl, n-C14:1) in the cytosol. Phosphatidylserine decarboxylase (n-C14:1), encoded by WP_006954370.1.
- H2O + 1,2-ditetradec-7-enoyl-sn-glycerol 3-phosphate => 1,2-Diacyl-sn-glycerol (ditetradec-7-enoyl, n-C14:1) + Phosphate in the cytosol. Phosphatidate phosphatase (n-C14:1), no gene assigned.
- 1,2-Diacyl-sn-glycerol (ditetradec-7-enoyl, n-C14:1) + ATP => ADP + H+ + 1,2-ditetradec-7-enoyl-sn-glycerol 3-phosphate in the cytosol. Diacylglycerol kinase (n-C14:1), encoded by WP_006954002.1.
- Glycerol 3-phosphate + Palmitoyl-ACP (n-C16:0ACP) => 1-hexadecanoyl-sn-glycerol 3-phosphate + Acyl carrier protein in the cytosol. Glycerol-3-phosphate acyltransferase (C16:0) (EC 2.3.1.15), encoded by WP_006953840.1.
- 1-hexadecanoyl-sn-glycerol 3-phosphate + Palmitoyl-ACP (n-C16:0ACP) => Acyl carrier protein + 1,2-dihexadecanoyl-sn-glycerol 3-phosphate in the cytosol. 1-hexadecanoyl-sn-glycerol 3-phosphate O-acyltransferase (n-C16:0) (EC 2.3.1.51), encoded by WP_006956979.1 or WP_040488092.1.
- Glycerol 3-phosphate + Cis-hexadec-9-enoyl-[acyl-carrier protein] (n-C16:1) => 1-hexadec-9-enoyl-sn-glycerol 3-phosphate + Acyl carrier protein in the cytosol. Glycerol-3-phosphate acyltransferase (C16:1) (EC 2.3.1.15), encoded by WP_006953840.1.
- 1-hexadec-9-enoyl-sn-glycerol 3-phosphate + Cis-hexadec-9-enoyl-[acyl-carrier protein] (n-C16:1) => Acyl carrier protein + 1,2-dihexadec-9-enoyl-sn-glycerol 3-phosphate in the cytosol. 1-hexadec-7-enoyl-sn-glycerol 3-phosphate O-acyltransferase (n-C16:1) (EC 2.3.1.51), encoded by WP_006956979.1 or WP_040488092.1.
- CTP + H+ + 1,2-dihexadec-9-enoyl-sn-glycerol 3-phosphate => CDP-1,2-dihexadec-9-enoylglycerol + Diphosphate in the cytosol. CDP-diacylglycerol synthetase (n-C16:1) (EC 2.7.7.41), encoded by WP_006955311.1.
- CDP-1,2-dihexadec-9-enoylglycerol + Glycerol 3-phosphate => CMP + H+ + Phosphatidylglycerophosphate (dihexadec-9-enoyl, n-C16:1) in the cytosol. Phosphatidylglycerol synthase (n-C16:1) (EC 2.7.8.5), encoded by WP_006955934.1.
- H2O + Phosphatidylglycerophosphate (dihexadec-9-enoyl, n-C16:1) => Phosphatidylglycerol (dihexadec-9-enoyl, n-C16:1) + Phosphate in the cytosol. Phosphatidylglycerol phosphate phosphatase (n-C16:1) (EC 3.1.3.27), encoded by WP_006956363.1.
- CDP-1,2-dihexadec-9-enoylglycerol + L-Serine => CMP + H+ + Phosphatidylserine (dihexadec-9-enoyl, n-C16:1) in the cytosol. Phosphatidylserine syntase (n-C16:1) (EC 2.7.8.8), encoded by WP_006956157.1.
- H+ + Phosphatidylserine (dihexadec-9-enoyl, n-C16:1) => CO2 + Phosphatidylethanolamine (dihexadec-9enoyl, n-C16:1) in the cytosol. Phosphatidylserine decarboxylase (n-C16:1) (EC 4.1.1.65), encoded by WP_006954370.1.
- H2O + 1,2-dihexadec-9-enoyl-sn-glycerol 3-phosphate => 1,2-Diacyl-sn-glycerol (dihexadec-9-enoyl, n-C16:1) + Phosphate in the cytosol. Phosphatidate phosphatase (n-C16:1), no gene assigned.
- 1,2-Diacyl-sn-glycerol (dihexadec-9-enoyl, n-C16:1) + ATP => ADP + H+ + 1,2-dihexadec-9-enoyl-sn-glycerol 3-phosphate in the cytosol. Diacylglycerol kinase (n-C16:1), encoded by WP_006954002.1.
- Glycerol 3-phosphate + Octadecanoyl-ACP (n-C18:0ACP) => 1-octadecanoyl-sn-glycerol 3-phosphate + Acyl carrier protein in the cytosol. Glycerol-3-phosphate acyltransferase (C18:0) (EC 2.3.1.15), encoded by WP_006953840.1.
- 1-octadecanoyl-sn-glycerol 3-phosphate + Octadecanoyl-ACP (n-C18:0ACP) => Acyl carrier protein + 1,2-dioctadecanoyl-sn-glycerol 3-phosphate in the cytosol. 1-octadecanoyl-sn-glycerol 3-phosphate O-acyltransferase (n-C18:0) (EC 2.3.1.51), encoded by WP_006956979.1 or WP_040488092.1.
- CTP + H+ + 1,2-dioctadecanoyl-sn-glycerol 3-phosphate => CDP-1,2-dioctadecanoylglycerol + Diphosphate in the cytosol. CDP-diacylglycerol synthetase (n-C18:0) (EC 2.7.7.41), encoded by WP_006955311.1.
- CDP-1,2-dioctadecanoylglycerol + Glycerol 3-phosphate => CMP + H+ + Phosphatidylglycerophosphate (dioctadecanoyl, n-C18:0) in the cytosol. Phosphatidylglycerol synthase (n-C18:0) (EC 2.7.8.5), encoded by WP_006955934.1.
- H2O + Phosphatidylglycerophosphate (dioctadecanoyl, n-C18:0) => Phosphatidylglycerol (dioctadecanoyl, n-C18:0) + Phosphate in the cytosol. Phosphatidylglycerol phosphate phosphatase (n-C18:0) (EC 3.1.3.27), encoded by WP_006956363.1.
- CDP-1,2-dioctadecanoylglycerol + L-Serine => CMP + H+ + Phosphatidylserine (dioctadecanoyl, n-C18:0) in the cytosol. Phosphatidylserine syntase (n-C18:0) (EC 2.7.8.8), encoded by WP_006956157.1.
- H+ + Phosphatidylserine (dioctadecanoyl, n-C18:0) => CO2 + Phosphatidylethanolamine (dioctadecanoyl, n-C18:0) in the cytosol. Phosphatidylserine decarboxylase (n-C18:0) (EC 4.1.1.65), encoded by WP_006954370.1.
- H2O + 1,2-dioctadecanoyl-sn-glycerol 3-phosphate => 1,2-Diacyl-sn-glycerol (dioctadecanoyl, n-C18:0) + Phosphate in the cytosol. Phosphatidate phosphatase (n-C18:0), no gene assigned.
- 1,2-Diacyl-sn-glycerol (dioctadecanoyl, n-C18:0) + ATP => ADP + H+ + 1,2-dioctadecanoyl-sn-glycerol 3-phosphate in the cytosol. Diacylglycerol kinase (n-C18:0), encoded by WP_006954002.1.
- Glycerol 3-phosphate + Cis-octadec-11-enoyl-[acyl-carrier protein] (n-C18:1) => 1-octadec-11-enoyl-sn-glycerol 3-phosphate + Acyl carrier protein in the cytosol. Glycerol-3-phosphate acyltransferase (C18:1) (EC 2.3.1.15), encoded by WP_006953840.1.
- 1-octadec-11-enoyl-sn-glycerol 3-phosphate + Cis-octadec-11-enoyl-[acyl-carrier protein] (n-C18:1) => Acyl carrier protein + 1,2-dioctadec-11-enoyl-sn-glycerol 3-phosphate in the cytosol. 1-octadec-7-enoyl-sn-glycerol 3-phosphate O-acyltransferase (n-C18:1) (EC 2.3.1.51), encoded by WP_006956979.1 or WP_040488092.1.
- CTP + H+ + 1,2-dioctadec-11-enoyl-sn-glycerol 3-phosphate => CDP-1,2-dioctadec-11-enoylglycerol + Diphosphate in the cytosol. CDP-diacylglycerol synthetase (n-C18:1) (EC 2.7.7.41), encoded by WP_006955311.1.
- CDP-1,2-dioctadec-11-enoylglycerol + Glycerol 3-phosphate => CMP + H+ + Phosphatidylglycerophosphate (dioctadec-11-enoyl, n-C18:1) in the cytosol. Phosphatidylglycerol synthase (n-C18:1) (EC 2.7.8.5), encoded by WP_006955934.1.
- H2O + Phosphatidylglycerophosphate (dioctadec-11-enoyl, n-C18:1) => Phosphatidylglycerol (dioctadec-11-enoyl, n-C18:1) + Phosphate in the cytosol. Phosphatidylglycerol phosphate phosphatase (n-C18:1) (EC 3.1.3.27), encoded by WP_006956363.1.
- CDP-1,2-dioctadec-11-enoylglycerol + L-Serine => CMP + H+ + Phosphatidylserine (dioctadec-11-enoyl, n-C18:1) in the cytosol. Phosphatidylserine syntase (n-C18:1) (EC 2.7.8.8), encoded by WP_006956157.1.
- H+ + Phosphatidylserine (dioctadec-11-enoyl, n-C18:1) => CO2 + Phosphatidylethanolamine (dioctadec-11-enoyl, n-C18:1) in the cytosol. Phosphatidylserine decarboxylase (n-C18:1) (EC 4.1.1.65), encoded by WP_006954370.1.
- H2O + 1,2-dioctadec-11-enoyl-sn-glycerol 3-phosphate => 1,2-Diacyl-sn-glycerol (dioctadec-11-enoyl, n-C18:1) + Phosphate in the cytosol. Phosphatidate phosphatase (n-C18:1), no gene assigned.
- 1,2-Diacyl-sn-glycerol (dioctadec-11-enoyl, n-C18:1) + ATP => ADP + H+ + 1,2-dioctadec-11-enoyl-sn-glycerol 3-phosphate in the cytosol. Diacylglycerol kinase (n-C18:1), encoded by WP_006954002.1.
- Sn-Glycero-3-phosphocholine + H2O => Choline + Glycerol 3-phosphate + H+ in the periplasm. Glycerophosphodiester phosphodiesterase (Glycerophosphocholine) (EC 3.1.4.46), encoded by WP_006956389.1.
- 2-dodecanoyl-sn-glycerol 3-phosphate + H2O => Dodecanoate (n-C12:0) + Glycerol 3-phosphate + 2 H+ in the cytosol. Lysophospholipase L2 (2-acylglycerophosphotidate, n-C12:0) (EC 3.1.1.5), encoded by WP_006954562.1.
- 2-Acyl-sn-glycero-3-phosphoethanolamine (n-C12:0) + ATP + Dodecanoate (n-C12:0) => AMP + Phosphatidylethanolamine (didodecanoyl, n-C12:0) + Diphosphate in the cytosol. 2-acyl-glycerophospho-ethanolamine acyltransferase (n-C12:0), encoded by WP_006955567.1.
- 2-Acyl-sn-glycero-3-phosphoglycerol (n-C12:0) + ATP + Dodecanoate (n-C12:0) => AMP + Phosphatidylglycerol (didodecanoyl, n-C12:0) + Diphosphate in the cytosol. 2-acyl-glycerophospho-glycerol acyltransferase (n-C12:0), encoded by WP_006955567.1.
- 2-tetradecanoyl-sn-glycerol 3-phosphate + H2O => Glycerol 3-phosphate + 2 H+ + Tetradecanoate (n-C14:0) in the cytosol. Lysophospholipase L2 (2-acylglycerophosphotidate, n-C14:0) (EC 3.1.1.5), encoded by WP_006954562.1.
- 2-Acyl-sn-glycero-3-phosphoethanolamine (n-C14:0) + ATP + Tetradecanoate (n-C14:0) => AMP + Phosphatidylethanolamine (ditetradecanoyl, n-C14:0) + Diphosphate in the cytosol. 2-acyl-glycerophospho-ethanolamine acyltransferase (n-C14:0), encoded by WP_006955567.1.
- 2-Acyl-sn-glycero-3-phosphoglycerol (n-C14:0) + ATP + Tetradecanoate (n-C14:0) => AMP + Phosphatidylglycerol (ditetradecanoyl, n-C14:0) + Diphosphate in the cytosol. 2-acyl-glycerophospho-glycerol acyltransferase (n-C14:0), encoded by WP_006955567.1.
- 2-tetradec-7-enoyl-sn-glycerol 3-phosphate + H2O => Glycerol 3-phosphate + 2 H+ + Tetradecenoate (n-C14:1) in the cytosol. Lysophospholipase L2 (2-acylglycerophosphotidate, n-C14:1) (EC 3.1.1.5), encoded by WP_006954562.1.
- 2-Acyl-sn-glycero-3-phosphoethanolamine (n-C14:1) + ATP + Tetradecenoate (n-C14:1) => AMP + Phosphatidylethanolamine (ditetradec-7-enoyl, n-C14:1) + Diphosphate in the cytosol. 2-acyl-glycerophospho-ethanolamine acyltransferase (n-C14:1), encoded by WP_006955567.1.
- 2-Acyl-sn-glycero-3-phosphoglycerol (n-C14:1) + ATP + Tetradecenoate (n-C14:1) => AMP + Phosphatidylglycerol (ditetradec-7-enoyl, n-C14:1) + Diphosphate in the cytosol. 2-acyl-glycerophospho-glycerol acyltransferase (n-C14:1), encoded by WP_006955567.1.
- 2-hexadecanoyl-sn-glycerol 3-phosphate + H2O => Glycerol 3-phosphate + 2 H+ + Hexadecanoate (n-C16:0) in the cytosol. Lysophospholipase L2 (2-acylglycerophosphotidate, n-C16:0) (EC 3.1.1.5), encoded by WP_006954562.1.
- 2-Acyl-sn-glycero-3-phosphoethanolamine (n-C16:0) + ATP + Hexadecanoate (n-C16:0) => AMP + Phosphatidylethanolamine (dihexadecanoyl, n-C16:0) + Diphosphate in the cytosol. 2-acyl-glycerophospho-ethanolamine acyltransferase (n-C16:0) (EC 2.3.1.40), encoded by WP_006955567.1.
- 2-Acyl-sn-glycero-3-phosphoglycerol (n-C16:0) + ATP + Hexadecanoate (n-C16:0) => AMP + Phosphatidylglycerol (dihexadecanoyl, n-C16:0) + Diphosphate in the cytosol. 2-acyl-glycerophospho-glycerol acyltransferase (n-C16:0), encoded by WP_006955567.1.
- 2-hexadec-9-enoyl-sn-glycerol 3-phosphate + H2O => Glycerol 3-phosphate + 2 H+ + Hexadecenoate (n-C16:1) in the cytosol. Lysophospholipase L2 (2-acylglycerophosphotidate, n-C16:1), encoded by WP_006954562.1.
- 2-Acyl-sn-glycero-3-phosphoethanolamine (n-C16:1) + ATP + Hexadecenoate (n-C16:1) => AMP + Phosphatidylethanolamine (dihexadec-9enoyl, n-C16:1) + Diphosphate in the cytosol. 2-acyl-glycerophospho-ethanolamine acyltransferase (n-C16:1), encoded by WP_006955567.1.
- 2-Acyl-sn-glycero-3-phosphoglycerol (n-C16:1) + ATP + Hexadecenoate (n-C16:1) => AMP + Phosphatidylglycerol (dihexadec-9-enoyl, n-C16:1) + Diphosphate in the cytosol. 2-acyl-glycerophospho-glycerol acyltransferase (n-C16:1), encoded by WP_006955567.1.
- 2-octadecanoyl-sn-glycerol 3-phosphate + H2O => Glycerol 3-phosphate + 2 H+ + Octadecanoate (n-C18:0) in the cytosol. Lysophospholipase L2 (2-acylglycerophosphotidate, n-C18:0) (EC 3.1.1.5), encoded by WP_006954562.1.
- 2-Acyl-sn-glycero-3-phosphoethanolamine (n-C18:0) + ATP + Octadecanoate (n-C18:0) => AMP + Phosphatidylethanolamine (dioctadecanoyl, n-C18:0) + Diphosphate in the cytosol. 2-acyl-glycerophospho-ethanolamine acyltransferase (n-C18:0) (EC 2.3.1.40), encoded by WP_006955567.1.
- 2-Acyl-sn-glycero-3-phosphoglycerol (n-C18:0) + ATP + Octadecanoate (n-C18:0) => AMP + Phosphatidylglycerol (dioctadecanoyl, n-C18:0) + Diphosphate in the cytosol. 2-acyl-glycerophospho-glycerol acyltransferase (n-C18:0), encoded by WP_006955567.1.
- 2-octadec-11-enoyl-sn-glycerol 3-phosphate + H2O => Glycerol 3-phosphate + 2 H+ + Octadecenoate (n-C18:1) in the cytosol. Lysophospholipase L2 (2-acylglycerophosphotidate, n-C18:1), encoded by WP_006954562.1.
- 2-Acyl-sn-glycero-3-phosphoethanolamine (n-C18:1) + ATP + Octadecenoate (n-C18:1) => AMP + Phosphatidylethanolamine (dioctadec-11-enoyl, n-C18:1) + Diphosphate in the cytosol. 2-acyl-glycerophospho-ethanolamine acyltransferase (n-C18:1), encoded by WP_006955567.1.
- 2-Acyl-sn-glycero-3-phosphoglycerol (n-C18:1) + ATP + Octadecenoate (n-C18:1) => AMP + Phosphatidylglycerol (dioctadec-11-enoyl, n-C18:1) + Diphosphate in the cytosol. 2-acyl-glycerophospho-glycerol acyltransferase (n-C18:1), encoded by WP_006955567.1.
- 2-Acyl-sn-glycero-3-phosphoethanolamine (n-C12:0) + H2O => Dodecanoate (n-C12:0) + Sn-Glycero-3-phosphoethanolamine + H+ in the cytosol. Lysophospholipase L2 (2-acylglycerophosphoethanolamine, n-C12:0), encoded by WP_006954562.1.
- Sn-Glycero-3-phosphoethanolamine + H2O => Ethanolamine + Glycerol 3-phosphate + H+ in the cytosol. Glycerophosphodiester phosphodiesterase (Glycerophosphoethanolamine) (EC 3.1.4.46), encoded by WP_006954371.1 or WP_006955001.1 or WP_006956389.1.
- 2-Acyl-sn-glycero-3-phosphoethanolamine (n-C14:0) + H2O => Sn-Glycero-3-phosphoethanolamine + H+ + Tetradecanoate (n-C14:0) in the cytosol. Lysophospholipase L2 (2-acylglycerophosphoethanolamine, n-C14:0), encoded by WP_006954562.1.
- 2-Acyl-sn-glycero-3-phosphoethanolamine (n-C14:1) + H2O => Sn-Glycero-3-phosphoethanolamine + H+ + Tetradecenoate (n-C14:1) in the cytosol. Lysophospholipase L2 (2-acylglycerophosphoethanolamine, n-C14:1), encoded by WP_006954562.1.